# Coenzyme metabolism > chlorophyll metabolism > chlorophyll catabolism

Organism: Solanum tuberosum
Source: MapMan bin assignment (Mercator4 v7, UniTato)

7 > 15 > 3 > 1 (4):
- Soltu.DM.12G022170
- Soltu.DM.09G020230
- Soltu.DM.06G015020
- Soltu.DM.09G024990

Coenzyme metabolism > chlorophyll metabolism > chlorophyll catabolism > chlorophyll dephytylase *(CLD) (1):
- Soltu.DM.02G013530

Coenzyme metabolism > chlorophyll metabolism > chlorophyll catabolism > PAO-phyllobilin pathway (8):
Soltu.DM.01G026560, Soltu.DM.03G005920, Soltu.DM.04G025080, Soltu.DM.08G026750, Soltu.DM.11G020880, Soltu.DM.12G007710, Soltu.DM.12G007750, Sotub10g015610

Coenzyme metabolism > chlorophyll metabolism > chlorophyll catabolism > phytol degradation (4):
- Soltu.DM.05G005030
- Soltu.DM.01G037560
- Soltu.DM.02G026410
- Soltu.DM.02G034500

7 > 15 > 3 > 5 (7):
Soltu.DM.03G020920, Soltu.DM.03G020950, Soltu.DM.11G005310, Soltu.DM.03G020840, Soltu.DM.04G007280, Soltu.DM.06G029570, Soltu.DM.06G029560

Identifier: 7.15.3
Parent bin: Coenzyme metabolism > chlorophyll metabolism
Child terms with annotated genes: 7 > 15 > 3 > 1 (4); Coenzyme metabolism > chlorophyll metabolism > chlorophyll catabolism > chlorophyll dephytylase *(CLD) (1); Coenzyme metabolism > chlorophyll metabolism > chlorophyll catabolism > PAO-phyllobilin pathway (8); Coenzyme metabolism > chlorophyll metabolism > chlorophyll catabolism > phytol degradation (4); 7 > 15 > 3 > 5 (7)
